Lyases: carbon-sulfur lyases (EC 4.4) in the metabolic network seed_Seed198094_1 of Bacillus anthracis

- (R)-S-Lactoylglutathione methylglyoxal-lyase (isomerizing) (rxn01834): (R)-S-lactoylglutathione <=> methylglyoxal + glutathione [cytoplasm]. Genes: peg.752. EC 4.4.1.5
- S-ribosylhomocysteine lyase (rxn05958): (S)-4,5-dihydroxypentane-2,3-dione + L-homocysteine <=> S-(5-deoxy-D-ribos-5-yl)-L-homocysteine [cytoplasm]. Genes: peg.4666. EC 4.4.1.21
- Cystathionine L-homocysteine-lyase (deaminating) (rxn00950): D-cystathionine + H2O => L-homocysteine + pyruvate + NH4(+) [cytoplasm]. Genes: peg.4134. EC 4.4.1.8
- L-cystathionine cysteine-lyase (deaminating; 2-oxobutanoate-forming) (rxn00742): D-cystathionine + H2O => 2-oxobutanoate + NH4(+) + L-cysteine [cytoplasm]. Genes: peg.4247. EC 4.4.1.1
- L-Cysteine hydrogen-sulfide-lyase (deaminating; pyruvate-forming) (rxn00566): L-cysteine + H2O => hydrogen sulfide + H(+) + pyruvate + NH4(+) [cytoplasm]. Genes: peg.4247 or peg.4134. EC 4.4.1.28, 4.4.1.1, 4.4.1.13, 4.1.99.1
